Phytohormone action > auxin > perception and signal transduction > transcriptional co-repressor (TPL/TPR)
Secale cereale, MapMan bin assignment (PLAZA 5.0)

Identifier: 11.2.2.3
Parent bin: Phytohormone action > auxin > perception and signal transduction

Genes assigned to this bin (3):
- GWHGASIY038409
- GWHGASIY039386
- GWHGASIY014657
